Organism: Setaria viridis
Source: MapMan bin assignment (PLAZA 5.0)

Phosphoenolpyruvate carboxykinase (1):
- LOC117837447 (phosphoenolpyruvate carboxykinase (ATP))

Pyruvate orthophosphate dikinase activity (3):
LOC117840767, LOC117843718, LOC117850669

Cytosolic fructose-1,6-bisphosphatase (2):
LOC117848483, LOC117858559

MapMan bin: Carbohydrate metabolism > gluconeogenesis
Identifier: 3.10
Parent bin: Carbohydrate metabolism
Child terms with annotated genes: Carbohydrate metabolism > gluconeogenesis > phosphoenolpyruvate carboxykinase (1); Carbohydrate metabolism > gluconeogenesis > pyruvate orthophosphate dikinase activity (3); Carbohydrate metabolism > gluconeogenesis > cytosolic fructose-1,6-bisphosphatase (2)
